A KEGG organism pathway
Organism: Spongiibacter sp. IMCC21906 (Prokaryotes > Bacteria > other Gammaproteobacteria > Spongiibacter)
Derived from the reference map by orthology, which does not show that the pathway is active here.

Reaction sequence 1:
1. UMP <=> UDP. ATP + UMP <=> ADP + UDP (R00158, EC 2.7.4.22). Catalysed by uridylate kinase: IMCC21906_02641.
2. UDP <=> UTP. ATP + UDP <=> ADP + UTP (R00156, EC 2.7.4.6). Catalysed by nucleoside-diphosphate kinase: IMCC21906_02615.
3. UTP => CTP. ATP + UTP + Ammonia <=> ADP + Orthophosphate + CTP (R00571, EC 6.3.4.2). Catalysed by CTP synthase: IMCC21906_01892. Alternatively: ATP + UTP + L-Glutamine + H2O <=> ADP + Orthophosphate + CTP + L-Glutamate (R00573, EC 6.3.4.2). Catalysed by CTP synthase: IMCC21906_01892.
4. CTP <=> CDP. ATP + CDP <=> ADP + CTP (R00570, EC 2.7.4.6). Catalysed by nucleoside-diphosphate kinase: IMCC21906_02615.

Reaction sequence 2:
1. ADP => dADP. dADP + Thioredoxin disulfide + H2O <=> Thioredoxin + ADP (R02017, EC 1.17.4.1). Catalysed by ribonucleoside-diphosphate reductase alpha chain: IMCC21906_01146; ribonucleoside-diphosphate reductase beta chain: IMCC21906_01145.
2. dADP => dATP. ATP + dADP <=> ADP + dATP (R01137, EC 2.7.4.6). Catalysed by nucleoside-diphosphate kinase: IMCC21906_02615.
3. New starting compound: GDP => dGDP. dGDP + Thioredoxin disulfide + H2O <=> GDP + Thioredoxin (R02019, EC 1.17.4.1). Catalysed by ribonucleoside-diphosphate reductase alpha chain: IMCC21906_01146; ribonucleoside-diphosphate reductase beta chain: IMCC21906_01145.
4. dGDP => dGTP. ATP + dGDP <=> ADP + dGTP (R01857, EC 2.7.4.6). Catalysed by nucleoside-diphosphate kinase: IMCC21906_02615.
5. New starting compound: CDP => dCDP. dCDP + Thioredoxin disulfide + H2O <=> Thioredoxin + CDP (R02024, EC 1.17.4.1). Catalysed by ribonucleoside-diphosphate reductase alpha chain: IMCC21906_01146; ribonucleoside-diphosphate reductase beta chain: IMCC21906_01145.
6. dCDP <=> dCTP. ATP + dCDP <=> ADP + dCTP (R02326, EC 2.7.4.6). Catalysed by nucleoside-diphosphate kinase: IMCC21906_02615.
7. New starting compound: UDP => dUDP. dUDP + Thioredoxin disulfide + H2O <=> Thioredoxin + UDP (R02018, EC 1.17.4.1). Catalysed by ribonucleoside-diphosphate reductase alpha chain: IMCC21906_01146; ribonucleoside-diphosphate reductase beta chain: IMCC21906_01145.
8. dUDP <=> dUTP. ATP + dUDP <=> ADP + dUTP (R02331, EC 2.7.4.6). Catalysed by nucleoside-diphosphate kinase: IMCC21906_02615.

Reaction sequence 3:
1. L-Glutamine => Carbamoyl phosphate. 2 ATP + L-Glutamine + HCO3- + H2O <=> 2 ADP + Orthophosphate + L-Glutamate + Carbamoyl phosphate (R00575, EC 6.3.5.5). Catalysed by carbamoyl-phosphate synthase large subunit: IMCC21906_03133; carbamoyl-phosphate synthase small subunit: IMCC21906_03134.
2. Carbamoyl phosphate => N-Carbamoyl-L-aspartate. Carbamoyl phosphate + L-Aspartate <=> Orthophosphate + N-Carbamoyl-L-aspartate (R01397, EC 2.1.3.2). Catalysed by aspartate carbamoyltransferase catalytic subunit: IMCC21906_01283.
3. N-Carbamoyl-L-aspartate <=> (S)-Dihydroorotate. (S)-Dihydroorotate + H2O <=> N-Carbamoyl-L-aspartate (R01993, EC 3.5.2.3). Catalysed by dihydroorotase: IMCC21906_01158.
4. (S)-Dihydroorotate <=> Orotate. (S)-Dihydroorotate + Quinone <=> Orotate + Hydroquinone (R01868, EC 1.3.5.2). Catalysed by dihydroorotate dehydrogenase: IMCC21906_01796.
5. Orotate + 5-Phospho-alpha-D-ribose 1-diphosphate <=> Orotidine 5'-phosphate. Orotidine 5'-phosphate + Diphosphate <=> Orotate + 5-Phospho-alpha-D-ribose 1-diphosphate (R01870, EC 2.4.2.10). Catalysed by orotate phosphoribosyltransferase: IMCC21906_00293.
6. Orotidine 5'-phosphate => UMP. Orotidine 5'-phosphate <=> UMP + CO2 (R00965, EC 4.1.1.23). Catalysed by orotidine-5'-phosphate decarboxylase: IMCC21906_02391.

Reaction sequence 4 (genes listed for only part of it):
1. UDP => dUDP. Reaction R02018 (IMCC21906_01146, IMCC21906_01145), as in step 7 of reaction sequence 2.
2. dUDP <=> dUTP. Reaction R02331 (IMCC21906_02615), as in step 8 of reaction sequence 2.
3. dUTP => dUMP. Reaction R02100. No gene is listed for this step.
4. dUMP => dTMP. dUMP + 5,10-Methylenetetrahydrofolate <=> Dihydrofolate + dTMP (R02101, EC 2.1.1.45). Catalysed by thymidylate synthase: IMCC21906_00797.
5. dTMP => dTDP. ATP + dTMP <=> ADP + dTDP (R02094, EC 2.7.4.9). Catalysed by dTMP kinase: IMCC21906_02152.
6. dTDP <=> dTTP. ATP + dTDP <=> ADP + dTTP (R02093, EC 2.7.4.6). Catalysed by nucleoside-diphosphate kinase: IMCC21906_02615.

Further reactions:
- UMP => Uridine. UMP + H2O <=> Uridine + Orthophosphate (R00963, EC 3.1.3.5). Catalysed by 5'-nucleotidase: IMCC21906_01976; 5'-nucleotidase / UDP-sugar diphosphatase: IMCC21906_03195.
- Uridine <=> Uracil. Uridine + Orthophosphate <=> Uracil + alpha-D-Ribose 1-phosphate (R01876, EC 2.4.2.2). Catalysed by purine/pyrimidine-nucleoside phosphorylase: IMCC21906_02417.
- dUMP => dUDP. ATP + dUMP <=> ADP + dUDP (R02098, EC 2.7.4.9). Catalysed by dTMP kinase: IMCC21906_02152.
- dUMP => Deoxyuridine. dUMP + H2O <=> Deoxyuridine + Orthophosphate (R02102, EC 3.1.3.5). Catalysed by 5'-nucleotidase: IMCC21906_01976; 5'-nucleotidase / UDP-sugar diphosphatase: IMCC21906_03195.
- dTMP => Thymidine. dTMP + H2O <=> Thymidine + Orthophosphate (R01569, EC 3.1.3.5). Catalysed by 5'-nucleotidase: IMCC21906_01976; 5'-nucleotidase / UDP-sugar diphosphatase: IMCC21906_03195.
- Thymidine <=> Thymine + 2-Deoxy-D-ribose 1-phosphate. Thymidine + Orthophosphate <=> Thymine + 2-Deoxy-D-ribose 1-phosphate (R01570, EC 2.4.2.2). Catalysed by purine/pyrimidine-nucleoside phosphorylase: IMCC21906_02417.
- dTTP => dTMP. dTTP + H2O <=> dTMP + Diphosphate (R11323, EC 3.6.1.9, 3.6.1.-). Catalysed by nucleoside triphosphate diphosphatase: IMCC21906_01840; nucleoside triphosphate pyrophosphatase: IMCC21906_01171.
- UTP => UMP. UTP + H2O <=> UMP + Diphosphate (R00662, EC 3.6.1.9, 3.6.1.-). Catalysed by nucleoside triphosphate diphosphatase: IMCC21906_01840; nucleoside triphosphate pyrophosphatase: IMCC21906_01171.
- CTP => CMP. CTP + H2O <=> CMP + Diphosphate (R00515, EC 3.6.1.9, 3.6.1.-). Catalysed by nucleoside triphosphate diphosphatase: IMCC21906_01840; nucleoside triphosphate pyrophosphatase: IMCC21906_01171.
- Cytosine <=> Cytidine. Cytidine + Orthophosphate <=> Cytosine + alpha-D-Ribose 1-phosphate (R02296, EC 2.4.2.2). Catalysed by purine/pyrimidine-nucleoside phosphorylase: IMCC21906_02417.
- CMP => Cytidine. CMP + H2O <=> Cytidine + Orthophosphate (R00511, EC 3.1.3.5). Catalysed by 5'-nucleotidase: IMCC21906_01976; 5'-nucleotidase / UDP-sugar diphosphatase: IMCC21906_03195.
- CMP <=> CDP. ATP + CMP <=> ADP + CDP (R00512, EC 2.7.4.25). Catalysed by CMP/dCMP kinase: IMCC21906_02396.
- dCMP => Deoxycytidine. dCMP + H2O <=> Deoxycytidine + Orthophosphate (R01664, EC 3.1.3.5). Catalysed by 5'-nucleotidase: IMCC21906_01976; 5'-nucleotidase / UDP-sugar diphosphatase: IMCC21906_03195.
- dCMP <=> dCDP. ATP + dCMP <=> ADP + dCDP (R01665, EC 2.7.4.25). Catalysed by CMP/dCMP kinase: IMCC21906_02396.
- 2'-Deoxy-5-hydroxymethylcytidine-5'-diphosphate => 2'-Deoxy-5-hydroxymethylcytidine-5'-triphosphate. 2'-Deoxy-5-hydroxymethylcytidine-5'-diphosphate + ATP <=> 2'-Deoxy-5-hydroxymethylcytidine-5'-triphosphate + ADP (R00139, EC 2.7.4.6). Catalysed by nucleoside-diphosphate kinase: IMCC21906_02615.
- dCTP => dUTP. dCTP + H2O <=> dUTP + Ammonia (R02325, EC 3.5.4.13). Catalysed by dCTP deaminase: IMCC21906_01429.

This pathway is Pyrimidine metabolism - Spongiibacter sp. IMCC21906.
KEGG pathway spoi00240
Class: Metabolism > Nucleotide metabolism

Modules complete in this genome:
- Pyrimidine ribonucleotide biosynthesis, UMP => UDP/UTP,CDP/CTP (M00052)
- Deoxyribonucleotide biosynthesis, ADP/GDP/CDP/UDP => dATP/dGTP/dCTP/dUTP (M00053)
